Glycerolipid metabolism in Microbacterium oxydans
Subsystem of EMBL GEMs Microbacterium oxydans, a genome-scale metabolic model of Microbacterium oxydans. It holds 3 reactions and 5 genes.
The model file names no subsystems; reactions are grouped by the subsystem or pathway that their identifiers have in BiGG, VMH, KEGG or MetaCyc, so a group may be only a fragment of its pathway.

1. Alcohol dehydrogenase  glycerol  NADP, EC 1.1.1.72
   D-Glyceraldehyde + H+ + NADPH → Glycerol + NADP+  (cytosol)
   Genes: WP_091033523.1 or WP_091033701.1

2. Dihydroxyacetone kinase, EC 2.7.1.29
   ATP + Dihydroxyacetone → ADP + Dihydroxyacetone phosphate + H+  (cytosol)
   Genes: WP_091037673.1

3. D-Glyceraldehyde dehydrogenase, EC 1.2.1.3
   D-Glyceraldehyde + H2O + NAD+ → (R)-Glycerate + 2 H+ + NADH  (cytosol)
   Genes: WP_091027897.1 or WP_091028203.1